Organism: Candidatus Filomicrobium marinum. Proteins placed by automatic annotation (unreviewed entries).

Sub-pathway: succinyl-CoA from propanoyl-CoA
Step 1 of 3: propionyl-CoA carboxylase (EC 6.4.1.3). Genes: YBN1229_v1_0478 (A0A0D6JAI8)
  propanoyl-CoA + hydrogencarbonate + ATP = (S)-methylmalonyl-CoA + ADP + phosphate + H(+) [RHEA:23720]

Pathway: propanoyl-CoA degradation (metabolic intermediate metabolism) in Candidatus Filomicrobium marinum.
